Glyoxylate cycle in Endobacter medicaginis

Class: Carbohydrate metabolism. Proteins placed by automatic annotation (unreviewed entries).

Sub-pathway: (S)-malate from isocitrate
Step 2 of 2: malate synthase (EC 2.3.3.9). Genes: glcB (FHR90_001364, A0A850NSJ3)
  glyoxylate + acetyl-CoA + H2O = (S)-malate + CoA + H(+) [RHEA:18181]
